Organism: Beta vulgaris subsp. vulgaris
Source: MapMan bin assignment (MapMan store resource 534)

Genes assigned to this bin (1):
- bv2_031660_xmek

MapMan bin: DNA damage response > DNA repair polymerase activities > DNA polymerase theta (TEB)
Identifier: 14.2.2
Parent bin: DNA damage response > DNA repair polymerase activities
